Organism: Chenopodium quinoa
Source: MapMan bin assignment (MapMan store resource 546)

Pyridoxal 5'-phosphate synthase complex (6):
aur62001640-ra aur62016458-ra aur62020137-ra aur62024993-ra aur62039626-ra aur62042932-ra

Salvage biosynthetic pathway (1):
aur62023244-ra

MapMan bin: Coenzyme metabolism > pyridoxalphosphate biosynthesis
Identifier: 7.7
Parent bin: Coenzyme metabolism
Child terms with annotated genes: Coenzyme metabolism > pyridoxalphosphate biosynthesis > pyridoxal 5'-phosphate synthase complex (6); Coenzyme metabolism > pyridoxalphosphate biosynthesis > salvage biosynthetic pathway (1)
